proanthocyanidins biosynthesis from flavanols

Organism: Zea mays HP301
Source: MaizeGDB_E2P2_HP301 E2P2 pathway table (computationally predicted pathway/genome database)

Steps:
1. a (2R,3S,4S)-leucoanthocyanidin + 2-oxoglutarate + dioxygen + H+ => an anthocyanidin with a 3-hydroxy group + succinate + CO2 + 2 H2O (EC 1.14.11.19; RXN-17677)
   no enzyme is linked to this step in the database
2. an anthocyanidin with a 3-hydroxy group + 2 NAD(P)H + H+ => a (2R,3R)-flavan-3-ol + 2 NAD(P)+ (EC 1.3.1.77; RXN-10693)
   enzyme: anthocyanidin reductase [(2R,3R)-flavan-3-ol-forming], encoded by Zm00027ab331460
3. a (2R,3R)-flavan-3-ol + UDP-α-D-glucose => a (2R,3R)-flavan-3-ol-3'-O-glucoside + UDP + H+ (EC 2.4.1; RXN-17698)
   no enzyme is linked to this step in the database
4. a (2R,3S,4S)-leucoanthocyanidin + NADPH + H+ => a (2R,3S)-flavan-3-ol + NADP+ + H2O (EC 1.17.1.3; RXN-10692)
   no enzyme is linked to this step in the database
5. a (2R,3S)-flavan-3-ol + UDP-α-D-glucose => a (2R,3S)-flavan-3-ol-3'-O-glucoside + UDP + H+ (EC 2.4.1; RXN-17699)
   no enzyme is linked to this step in the database
6. a (2R,3R)-flavan-3-ol-3'-O-glucoside + a (2R,3S)-flavan-3-ol-3'-O-glucoside + dioxygen => a proanthocyanidin + 2 H2O + 2 β-D-glucopyranose (RXN-10691)
   no enzyme is linked to this step in the database
   follows step 3

Genes (1): Zm00027ab331460

Identifier: PWY-641
Pathway class: Proanthocyanidin Biosynthesis
Linked pathways: an anthocyanidin -> anthocyanin biosynthesis; (2R,3S,4S)-leucocyanidin -> leucopelargonidin and leucocyanidin biosynthesis; (2R,3S,4S)-leucopelargonidin -> leucopelargonidin and leucocyanidin biosynthesis
Evidence in the reference record: experimental
References: PMID 12376625, 12368498, 11549766, 11283341

Summary (from the reference record of this pathway):
Proanthocyanin biosynthesis occurs in Arabidopsis mainly in the seed coat. Proanthocyanidin is a condensed tannin, or polymeric flavonol.
